Peptidoglycan recycling in Alkanindiges illinoisensis

Class: Cell wall biogenesis. Proteins placed by automatic annotation (unreviewed entries).

Member: anhydro-N-acetylmuramic acid kinase (EC 2.7.1.170). Genes: anmK (E2B99_09055, A0A4Y7XBP5)
  1,6-anhydro-N-acetyl-beta-muramate + ATP + H2O = N-acetyl-D-muramate 6-phosphate + ADP + H(+) [RHEA:24952]
Member: UDP-N-acetylmuramate L-alanyl-gamma-D-glutamyl-meso-2,6-diaminoheptanedioate ligase (EC 6.3.2.45). Genes: mpl (E2B99_09195, A0A4Y7XAV4)
  UDP-N-acetyl-alpha-D-muramate + L-alanyl-gamma-D-glutamyl-meso-2,6-diaminopimelate + ATP = UDP-N-acetyl-alpha-D-muramoyl-L-alanyl-gamma-D-glutamyl-meso-2,6-diaminopimelate + ADP + phosphate + H(+) [RHEA:29563]
Other members. Genes: nagZ (E2B99_03950, A0A4Y7XE71)
